IMP biosynthesis via de novo pathway in Streptomyces luteolifulvus

Class: Purine metabolism. Proteins placed by automatic annotation (unreviewed entries).

Sub-pathway: IMP from 5-formamido-1-(5-phospho-D-ribosyl)imidazole-4-carboxamide
Step 1 of 1: IMP cyclohydrolase (EC 3.5.4.10); phosphoribosylaminoimidazolecarboxamide formyltransferase (EC 2.1.2.3). Genes: purH (F7R91_17195, A0A6H9UYE6)
  IMP + H2O = 5-formamido-1-(5-phospho-D-ribosyl)imidazole-4-carboxamide [RHEA:18445]
  (6R)-10-formyltetrahydrofolate + 5-amino-1-(5-phospho-beta-D-ribosyl)imidazole-4-carboxamide = 5-formamido-1-(5-phospho-D-ribosyl)imidazole-4-carboxamide + (6S)-5,6,7,8-tetrahydrofolate [RHEA:22192]

Sub-pathway: N(1)-(5-phospho-D-ribosyl)glycinamide from 5-phospho-alpha-D-ribose 1-diphosphate
Step 1 of 2: amidophosphoribosyltransferase (EC 2.4.2.14). Genes: purF (F7R91_05130, A0A6H9V960)
  5-phospho-beta-D-ribosylamine + L-glutamate + diphosphate = 5-phospho-alpha-D-ribose 1-diphosphate + L-glutamine + H2O [RHEA:14905]
Step 2 of 2: phosphoribosylamine--glycine ligase (EC 6.3.4.13). Genes: purD (F7R91_05230, A0A6H9V604)
  5-phospho-beta-D-ribosylamine + glycine + ATP = N(1)-(5-phospho-beta-D-ribosyl)glycinamide + ADP + phosphate + H(+) [RHEA:17453]

Sub-pathway: N(2)-formyl-N(1)-(5-phospho-D-ribosyl)glycinamide from N(1)-(5-phospho-D-ribosyl)glycinamide (10-formyl THF route)
Step 1 of 1: phosphoribosylglycinamide formyltransferase 1 (EC 2.1.2.2). Genes: purN (F7R91_17190, A0A6H9V151)
  N(1)-(5-phospho-beta-D-ribosyl)glycinamide + (6R)-10-formyltetrahydrofolate = N(2)-formyl-N(1)-(5-phospho-beta-D-ribosyl)glycinamide + (6S)-5,6,7,8-tetrahydrofolate + H(+) [RHEA:15053]

Sub-pathway: 5-amino-1-(5-phospho-D-ribosyl)imidazole from N(2)-formyl-N(1)-(5-phospho-D-ribosyl)glycinamide
Step 1 of 2: phosphoribosylformylglycinamidine synthase (EC 6.3.5.3). Genes: purL (F7R91_05160, A0A6H9V5Z8), purS (F7R91_05170, A0A6H9V6Z8)
  N(2)-formyl-N(1)-(5-phospho-beta-D-ribosyl)glycinamide + L-glutamine + ATP + H2O = 2-formamido-N(1)-(5-O-phospho-beta-D-ribosyl)acetamidine + L-glutamate + ADP + phosphate + H(+) [RHEA:17129]
Step 1 of 2: phosphoribosylformylglycinamidine synthase (EC 6.3.5.3); glutaminase (EC 3.5.1.2). Genes: purQ (F7R91_05165, A0A6H9V5K8)
  N(2)-formyl-N(1)-(5-phospho-beta-D-ribosyl)glycinamide + L-glutamine + ATP + H2O = 2-formamido-N(1)-(5-O-phospho-beta-D-ribosyl)acetamidine + L-glutamate + ADP + phosphate + H(+) [RHEA:17129]
  L-glutamine + H2O = L-glutamate + NH4(+) [RHEA:15889]
Step 2 of 2: phosphoribosylformylglycinamidine cyclo-ligase (EC 6.3.3.1). Genes: purM (F7R91_05125, A0A6H9V363)
  2-formamido-N(1)-(5-O-phospho-beta-D-ribosyl)acetamidine + ATP = 5-amino-1-(5-phospho-beta-D-ribosyl)imidazole + ADP + phosphate + H(+) [RHEA:23032]

Sub-pathway: 5-amino-1-(5-phospho-D-ribosyl)imidazole-4-carboxylate from 5-amino-1-(5-phospho-D-ribosyl)imidazole (N5-CAIR route)
Step 1 of 2: 5-(carboxyamino)imidazole ribonucleotide synthase (EC 6.3.4.18). Genes: purK (F7R91_23520, A0A6H9UXS3)
  5-amino-1-(5-phospho-beta-D-ribosyl)imidazole + hydrogencarbonate + ATP = 5-carboxyamino-1-(5-phospho-D-ribosyl)imidazole + ADP + phosphate + 2 H(+) [RHEA:19317]
Step 2 of 2: 5-(carboxyamino)imidazole ribonucleotide mutase (EC 5.4.99.18). Genes: purE (F7R91_23515, A0A6H9UWG3)
  5-carboxyamino-1-(5-phospho-D-ribosyl)imidazole + H(+) = 5-amino-1-(5-phospho-D-ribosyl)imidazole-4-carboxylate [RHEA:13193]

Sub-pathway: 5-amino-1-(5-phospho-D-ribosyl)imidazole-4-carboxamide from 5-amino-1-(5-phospho-D-ribosyl)imidazole-4-carboxylate
Step 1 of 2: phosphoribosylaminoimidazolesuccinocarboxamide synthase (EC 6.3.2.6). Genes: purC (F7R91_05215, A0A6H9V7H3)
  5-amino-1-(5-phospho-D-ribosyl)imidazole-4-carboxylate + L-aspartate + ATP = (2S)-2-[5-amino-1-(5-phospho-beta-D-ribosyl)imidazole-4-carboxamido]succinate + ADP + phosphate + 2 H(+) [RHEA:22628]
Step 2 of 2: adenylosuccinate lyase (EC 4.3.2.2). Genes: F7R91_19585 (A0A6H9UZM8)
  (2S)-2-[5-amino-1-(5-phospho-beta-D-ribosyl)imidazole-4-carboxamido]succinate = 5-amino-1-(5-phospho-beta-D-ribosyl)imidazole-4-carboxamide + fumarate [RHEA:23920]
  N(6)-(1,2-dicarboxyethyl)-AMP = fumarate + AMP [RHEA:16853]

Sub-pathway: formate from 10-formyl-5,6,7,8-tetrahydrofolate
Step 1 of 1: formyltetrahydrofolate deformylase (EC 3.5.1.10). Genes: purU (F7R91_13035, A0A6H9V0K6), purU (F7R91_10290, A0A6H9V5P8)
  (6R)-10-formyltetrahydrofolate + H2O = (6S)-5,6,7,8-tetrahydrofolate + formate + H(+) [RHEA:19833]
